A KEGG organism pathway
Organism: Acropora millepora (Eukaryotes > Animals > other Eumetazoa > Cnidarians)
The steps and any description are KEGG's general ones. This genome's genes are matched to them by orthology.

Interactions and regulation (reference wiring, genes placed by orthology)
Acetylcholine activates 114951337 [CHRMN] group (114951337 [CHRMN], 114976460 [CHRMN], 114976463 [CHRMN], 114977599 [CHRMN], 114966484 [CHRMN], 114966501 [CHRMN], 114972698 [CHRMN], 114966509 [CHRMN], 114976623 [CHRMN], 114976629 [CHRMN], 114965438 [CHRMN], 114974277 [CHRMN], 114972978 [CHRMN], 114972992 [CHRMN], 114972994 [CHRMN], 114966790 [CHRMN], 114976898 [CHRMN], 114975844 [CHRMN], 114955617 [CHRMN], 114956740 [CHRMN], 114967119 [CHRMN], 114967161 [CHRMN], 114976038 [CHRMN], 114974916 [CHRMN], 114955917 [CHRMN], 114960492 [CHRMN], 114960534 [CHRMN], 114968731 [CHRMN], 114973880 [CHRMN], 114976398 [CHRMN], 114976428 [CHRMN], 114976429 [CHRMN]).
L-Adrenaline/L-Noradrenaline activates 114971492 [ADRA1D] group (114971492 [ADRA1D], 114974417 [ADRB1], 114976026 [ADRB2], 114969149 [ADRB2], 114953091 [ADRB2], 114968252 [ADRB2]).
Dopamine activates 114960812 [DRD1] group (114960812 [DRD1], 114951133 [DRD1], 114952602 [DRD1], 114971066 [DRD1], 114962037 [DRD1], 114950386 [DRD1], 114962808 [DRD1], 114969439 [DRD1], 114953219 [DRD1], 114958857 [DRD1], 114959105 [DRD1], 114970504 [DRD1]).
Anandamide/2-Arachidonoylglycerol activates 114965946 [CNR1] group (114965946 [CNR1], 114963699 [CNR1], 114957797 [CNR1], 114956807 [CNR1], 114967256 [CNR2], 114950938 [CNR2], 114966527 [CNR2]).
N-Acetylaspartylglutamate activates 114976541 [GRIN1]/114964237 [GRIN1]/114970907 [GRIN1].
4-Aminobutanoate activates 114953641 [GABRA] group (114953641 [GABRA], 114953711 [GABRA], 114953724 [GABRA], 114956216 [GABRB], 114958742 [GABRB], 114969406 [GABRB], 114963515 [GABRB], 114953645 [GABRB], 114953687 [GABRB], 114961590 [GABRB], 114951208 [GABRB], 114951209 [GABRB], 114968707 [GABRB], 114958411 [GABRB], 114958414 [GABRB], 114958415 [GABRB], 114969109 [GABRB], 114953646 [GABRG], 114958784 [GABRQ]).
Acetylcholine activates 114958640 [CHRNA2] group (114958640 [CHRNA2], 114958644 [CHRNA2], 114966609 [CHRNA3], 114969127 [CHRNA5], 114977665 [CHRNA7], 114960567 [CHRNA7], 114966463 [CHRNA10], 114950586 [CHRNB3], 114959811 [CHRNB3]).
Serotonin activates 114960811 [HTR1] group (114960811 [HTR1], 114964431 [HTR2], 114970828 [HTR2], 114957514 [HTR4], 114961581 [HTR4], 114950361 [HTR4], 114953149 [HTR4], 114977784 [HTR4], 114953632 [HTR7]).
Histamine activates 114971305 [HRH2] group (114971305 [HRH2], 114958484 [HRH2], 114954906 [HRH2], 114947118 [HRH2], 114962896 [HRH2], 114969375 [HRH2], 114952409 [HRH2], 114976449 [HRH2], 114976450 [HRH2], 114976451 [HRH2], 114976452 [HRH2], 114976453 [HRH2], 114953971 [HRH2], 114975801 [HRH2], 114975802 [HRH2], 114958488 [HRH2], 114960743 [HRH2], 114962940 [HRH2], 114965297 [HRH2], 114965302 [HRH2], 114965313 [HRH2], 114965314 [HRH2], 114966471 [HRH2], 114967716 [HRH2], 114967225 [HRH2], 114973519 [HRH2], 114967725 [HRH2], 114974024 [HRH2], 114960322 [HRH2], 114961467 [HRH2], 114958527 [HRH2], 114960764 [HRH2], 114967270 [HRH2], 114970981 [HRH2], 114970985 [HRH2], 114970986 [HRH2], 114973621 [HRH2], 114976140 [HRH2], 114964233 [HRH2], 114967820 [HRH2], 114968935 [HRH2], 114975484 [HRH2], 114953688 [HRH2], 114953690 [HRH2], 114953691 [HRH2], 114953707 [HRH2], 114955925 [HRH2], 114957053 [HRH2], 114961545 [HRH2], 114961559 [HRH2], 114963828 [HRH2], 114968614 [HRH2], 114971042 [HRH2], 114961929 [HRH2], 114967858 [HRH2], 114969033 [HRH2], 114969034 [HRH2], 114969037 [HRH2], 114951119 [HRH2], 114953728 [HRH2], 114953730 [HRH2], 114956025 [HRH2], 114958229 [HRH2], 114974183 [HRH2], 114975562 [HRH2], 114975563 [HRH2], 114948893 [HRH2], 114951728 [HRH2], 114953018 [HRH2], 114962736 [HRH2], 114967443 [HRH2], 114963179 [HRH2], 114967940 [HRH2], 114969148 [HRH2], 114972962 [HRH2], 114977858 [HRH2], 114953107 [HRH2], 114958923 [HRH2], 114958924 [HRH2], 114965163 [HRH2], 114960960 [HRH2], 114960987 [HRH2], 114962322 [HRH2], 114968262 [HRH2], 114969403 [HRH2], 114973278 [HRH2], 114975221 [HRH2], 114976413 [HRH2], 114976414 [HRH2], 114976422 [HRH2], 114976426 [HRH2], 114976427 [HRH2], 114968026 [HRH2], 114972987 [HRH2], 114973031 [HRH2], 114973046 [HRH2], 114975701 [HRH2], 114975885 [HRH2], 114976993 [HRH2], 114953355 [HRH2], 114956536 [HRH2], 114956548 [HRH2], 114951278 [HRH2], 114949424 [HRH2], 114955498 [HRH2], 114957969 [HRH2], 114964788 [HRH2], 114961907 [HRH2], 114969036 [HRH2], 114964787 [HRH2], 114967156 [HRH2], 114959153 [HRH2], 114963809 [HRH2], 114953729 [HRH2], 114962786 [HRH2], 114977425 [HRH2], 114972495 [HRH2]).
Tyramine/Tryptamine/Octopamine activates 114961996 [TAAR].
ATP/UTP/ADP activates 114960300 [P2RX4]/114957827 [P2RX4].
L-Glutamate activates 114976541 [GRIN1]/114964237 [GRIN1]/114970907 [GRIN1].
L-Aspartate activates 114976541 [GRIN1]/114964237 [GRIN1]/114970907 [GRIN1].
L-Cysteate activates 114976541 [GRIN1]/114964237 [GRIN1]/114970907 [GRIN1].
L-Homocysteic acid activates 114976541 [GRIN1]/114964237 [GRIN1]/114970907 [GRIN1].
Melatonin activates 114962209 [MTNR1A] group (114962209 [MTNR1A], 114975391 [MTNR1A], 114975392 [MTNR1A], 114975396 [MTNR1A], 114963795 [MTNR1A], 114975419 [MTNR1A], 114975420 [MTNR1A], 114975426 [MTNR1A], 114975446 [MTNR1A], 114967554 [MTNR1A], 114957636 [MTNR1A], 114956810 [MTNR1A], 114956819 [MTNR1A], 114956821 [MTNR1A], 114975474 [MTNR1A], 114948888 [MTNR1A], 114958804 [MTNR1A], 114956813 [MTNR1A], 114966162 [MTNR1A], 114975476 [MTNR1A], 114950015 [MTNR1B], 114975447 [MTNR1B], 114963842 [MTNR1B], 114976858 [MTNR1B], 114961411 [MTNR1B], 114963878 [MTNR1B], 114952927 [GPR50], 114976590 [GPR50], 114948887 [GPR50], 114955656 [GPR50], 114961424 [GPR50], 114966224 [GPR50], 114966225 [GPR50], 114956248 [GPR50]).
1-Acyl-sn-glycerol 3-phosphate activates 114969651 [LPAR1]/114969644 [LPAR1].
Glycine activates 114968728 [GLRA1] group (114968728 [GLRA1], 114958420 [GLRA2], 114952831 [GLRA3], 114961419 [GLRA3], 114977092 [GLRA3], 114975896 [GLRB]).
beta-Alanine activates 114968728 [GLRA1] group.
Taurine activates 114968728 [GLRA1] group.
Bombesin activates 114963475 [BRS3]/114964679 [BRS3].
Morphine activates 114958839 [OPRK1]/114954763 [OPRM1]/114976235 [OPRL1].
Endomorphin-1/Endomorphin-2 activates 114958839 [OPRK1]/114954763 [OPRM1]/114976235 [OPRL1].
Sphingosine 1-phosphate/Sphinganine 1-phosphate activates 114962071 [S1PR1].
Porphyrin activates 114965329 [TSPO].
Prostaglandin I2 activates 114954602 [PTGIR]/114959186 [PTGIR].
L-Glutamate/L-Aspartate/L-Cysteate activates 114970184 [GRM3] group (114970184 [GRM3], 114958024 [GRM3], 114955855 [GRM3], 114955935 [GRM3], 114959292 [GRM3], 114967496 [GRM3], 114953886 [GRM3], 114977547 [GRM3], 114977548 [GRM3], 114956765 [GRM8]).
Adenosine activates 114977856 [ADORA1] group (114977856 [ADORA1], 114967002 [ADORA1], 114971306 [ADORA2A], 114962963 [ADORA2A], 114950935 [ADORA2A], 114947656 [ADORA2A], 114972365 [ADORA2A], 114963919 [ADORA2A], 114967901 [ADORA2A], 114973076 [ADORA2A], 114959033 [ADORA2A], 114949998 [ADORA2A], 114961734 [ADORA2A], 114974065 [ADORA2A], 114961057 [ADORA2B], 114953865 [ADORA2B], 114975149 [ADORA3], 114977843 [ADORA3], 114977863 [ADORA3], 114962287 [ADORA3], 114953403 [ADORA3], 114950016 [ADORA3]).
4-Aminobutanoate activates 114955064 [GABBR] group (114955064 [GABBR], 114955065 [GABBR], 114955087 [GABBR], 114956189 [GABBR], 114959573 [GABBR], 114957430 [GABBR], 114954077 [GABBR], 114960862 [GABBR], 114955293 [GABBR], 114976876 [GABBR], 114975846 [GABBR], 114976962 [GABBR], 114950994 [GABBR], 114960446 [GABBR], 114977465 [GABBR], 114956088 [GABBR], 114976875 [GABBR]).
Progesterone activates 114946889 [PGRMC1_2]/114970484 [PGRMC1_2].
Progesterone activates 114946889 [PGRMC1_2]/114970484 [PGRMC1_2].

Genes
114951337: lysophosphatidic acid receptor 3-like [K04134]
114976460: melanocortin receptor 3-like [K04134]
114976463: melanocyte-stimulating hormone receptor-like [K04134]
114977599: trace amine-associated receptor 9-like [K04134]
114966484: histamine H2 receptor-like [K04134]
114966501: histamine H4 receptor-like [K04134]
114972698: 5-hydroxytryptamine receptor 1D-like [K04134]
114966509: probable G-protein coupled receptor 45 [K04134]
114976623: beta-2 adrenergic receptor-like [K04134]
114976629: melanocyte-stimulating hormone receptor-like [K04134]
114965438: cannabinoid receptor 2-like [K04134]
114974277: trace amine-associated receptor 7f-like [K04134]
114972978: melanocortin receptor 3-like [K04134]
114972992: probable G-protein coupled receptor 45 [K04134]
114972994: melanocortin receptor 3-like [K04134]
114966790: probable G-protein coupled receptor 45 [K04134]
114976898: melanopsin-like [K04134]
114975844: adenosine receptor A3-like [K04134]
114955617: melanopsin-like [K04134]
114956740: melanocyte-stimulating hormone receptor-like [K04134]
114967119: probable G-protein coupled receptor 45 [K04134]
114967161: adrenocorticotropic hormone receptor-like [K04134]
114976038: trace amine-associated receptor 2-like [K04134]
114974916: melanocyte-stimulating hormone receptor-like [K04134]
114955917: melanocortin receptor 4-like [K04134]
114960492: adenosine receptor A3-like [K04134]
114960534: cannabinoid receptor 2-like [K04134]
114968731: melanocyte-stimulating hormone receptor-like [K04134]
114973880: adenosine receptor A3-like [K04134]
114976398: probable G-protein coupled receptor 45 [K04134]
114976428: histamine H2 receptor-like [K04134]
114976429: melanocyte-stimulating hormone receptor-like [K04134]
114971492: octopamine receptor 1-like [K04137]
114974417: alpha-2A adrenergic receptor-like [K04141]
114976026: probable G-protein coupled receptor No9 [K04142]
114969149: dopamine receptor 2-like [K04142]
114953091: beta-2 adrenergic receptor-like [K04142]
114968252: neuromedin-U receptor 1-like [K04142]
114960812: dopamine receptor 2-like [K04144]
114951133: D(1A) dopamine receptor-like [K04144]
114952602: tyramine receptor 1-like [K04144]
114971066: octopamine receptor 1-like [K04144]
114962037: D(1A) dopamine receptor-like [K04144]
114950386: probable G-protein coupled receptor No9 isoform X1 [K04144]
114962808: LOW QUALITY PROTEIN: octopamine receptor 2-like [K04144]
114969439: 5-hydroxytryptamine receptor 1A-alpha-like [K04144]
114953219: D(1A) dopamine receptor-like [K04144]
114958857: tyramine receptor Ser-2-like [K04144]
114959105: D(1A) dopamine receptor-like [K04144]
114970504: alpha-1A adrenergic receptor-like [K04144]
114971305: histamine H2 receptor-like isoform X1 [K04150]
114958484: adenosine receptor A1-like [K04150]
114954906: histamine H2 receptor-like [K04150]
114947118: histamine H2 receptor-like isoform X1 [K04150]
114962896: dopamine receptor 2-like [K04150]
114969375: LOW QUALITY PROTEIN: muscarinic acetylcholine receptor M1-like [K04150]
114952409: neuropeptide FF receptor 2-like [K04150]
114976449: histamine H2 receptor-like [K04150]
114976450: histamine H2 receptor-like [K04150]
114976451: histamine H2 receptor-like [K04150]
114976452: histamine H2 receptor-like [K04150]
114976453: histamine H2 receptor-like [K04150]
114953971: histamine H2 receptor-like [K04150]
114975801: histamine H2 receptor-like [K04150]
114975802: beta-2 adrenergic receptor-like [K04150]
114958488: rhodopsin-like [K04150]
114960743: alpha-1D adrenergic receptor-like [K04150]
114962940: histamine H2 receptor-like [K04150]
114965297: histamine H2 receptor-like [K04150]
114965302: histamine H2 receptor-like [K04150]
114965313: dopamine receptor 4-like [K04150]
114965314: neuropeptide FF receptor 2-like [K04150]
114966471: adenosine receptor A3-like isoform X1 [K04150]
114967716: histamine H2 receptor-like isoform X1 [K04150]
114967225: melanocyte-stimulating hormone receptor-like [K04150]
114973519: muscarinic acetylcholine receptor M1-like [K04150]
114967725: adenosine receptor A3-like [K04150]
114974024: octopamine receptor Oamb-like isoform X1 [K04150]
114960322: uncharacterized protein LOC114960322 [K04150]
114961467: 5-hydroxytryptamine receptor 1A-like isoform X1 [K04150]
114958527: histamine H2 receptor-like [K04150]
114960764: 5-hydroxytryptamine receptor 1A-alpha-like [K04150]
114967270: adenosine receptor A2b-like [K04150]
114970981: histamine H2 receptor-like [K04150]
114970985: alpha-2C adrenergic receptor-like [K04150]
114970986: D(2) dopamine receptor-like isoform X1 [K04150]
114973621: histamine H2 receptor-like [K04150]
114976140: dopamine receptor 2-like [K04150]
114964233: octopamine receptor-like [K04150]
114967820: histamine H2 receptor-like [K04150]
114968935: melatonin receptor type 1B-B-like [K04150]
114975484: histamine H2 receptor-like [K04150]
114953688: histamine H2 receptor-like [K04150]
114953690: histamine H2 receptor-like [K04150]
114953691: histamine H2 receptor-like [K04150]
114953707: histamine H2 receptor-like [K04150]
114955925: octopamine receptor 1-like [K04150]
114957053: trace amine-associated receptor 4-like [K04150]
114961545: histamine H2 receptor-like [K04150]
114961559: histamine H2 receptor-like [K04150]
114963828: histamine H2 receptor-like [K04150]
114968614: histamine H2 receptor-like [K04150]
114971042: octopamine receptor Oamb-like [K04150]
114961929: histamine H2 receptor-like [K04150]
114967858: melanocyte-stimulating hormone receptor-like [K04150]
114969033: dopamine receptor 3-like [K04150]
114969034: alpha-2A adrenergic receptor-like [K04150]
114969037: histamine H2 receptor-like [K04150]
114951119: trace amine-associated receptor 7f-like [K04150]
114953728: histamine H2 receptor-like [K04150]
114953730: histamine H2 receptor-like [K04150]
114956025: adrenocorticotropic hormone receptor-like [K04150]
114958229: melanocortin receptor 4-like [K04150]
114974183: histamine H2 receptor-like [K04150]
114975562: histamine H2 receptor-like isoform X1 [K04150]
114975563: histamine H2 receptor-like isoform X1 [K04150]
114948893: histamine H2 receptor-like [K04150]
114951728: histamine H2 receptor-like [K04150]
114953018: dopamine receptor 2-like [K04150]
114962736: C-X-C chemokine receptor type 2-like [K04150]
114967443: melatonin receptor type 1A-like isoform X1 [K04150]
114963179: 5-hydroxytryptamine receptor 2B-like [K04150]
114967940: adenosine receptor A2b-like [K04150]
114969148: adenosine receptor A2a-like [K04150]
114972962: muscarinic acetylcholine receptor M3-like [K04150]
114977858: histamine H2 receptor-like [K04150]
114953107: histamine H2 receptor-like [K04150]
114958923: histamine H2 receptor-like [K04150]
114958924: histamine H2 receptor-like [K04150]
114965163: 5-hydroxytryptamine receptor 1E-like [K04150]
114960960: histamine H2 receptor-like isoform X1 [K04150]
114960987: octopamine receptor beta-2R-like isoform X1 [K04150]
114962322: histamine H2 receptor-like [K04150]
114968262: adenosine receptor A3-like [K04150]
114969403: adenosine receptor A2a-like [K04150]
114973278: octopamine receptor-like [K04150]
114975221: D(1B) dopamine receptor-like [K04150]
114976413: histamine H2 receptor-like [K04150]
114976414: histamine H2 receptor-like [K04150]
114976422: histamine H2 receptor-like [K04150]
114976426: histamine H2 receptor-like [K04150]
114976427: histamine H2 receptor-like [K04150]
114968026: histamine H2 receptor-like [K04150]
114972987: melanocyte-stimulating hormone receptor-like [K04150]
114973031: histamine H2 receptor-like [K04150]
114973046: trace amine-associated receptor 1-like [K04150]
114975701: octopamine receptor 1-like [K04150]
114975885: probable G-protein coupled receptor No9 [K04150]
114976993: beta-3 adrenergic receptor-like [K04150]
114953355: histamine H2 receptor-like isoform X1 [K04150]
114956536: histamine H2 receptor-like [K04150]
114956548: tyramine receptor 1-like [K04150]
114951278: histamine H2 receptor-like [K04150]
114949424: histamine H2 receptor-like [K04150]
114955498: melanocyte-stimulating hormone receptor-like [K04150]
114957969: octopamine receptor beta-2R-like [K04150]
114964788: histamine H2 receptor-like [K04150]
114961907: 5-hydroxytryptamine receptor 1A-like [K04150]
114969036: histamine H2 receptor-like [K04150]
114964787: melanocyte-stimulating hormone receptor-like [K04150]
114967156: alpha-1A adrenergic receptor-like [K04150]
114959153: tachykinin-like peptides receptor 86C [K04150]
114963809: octopamine receptor Oamb-like [K04150]
114953729: LOW QUALITY PROTEIN: histamine H2 receptor-like [K04150]
114962786: trace amine-associated receptor 6-like [K04150]
114977425: trace amine-associated receptor 9-like [K04150]
114972495: octopamine receptor-like [K04150]
114960811: dopamine D2-like receptor [K04153]
114964431: 5-hydroxytryptamine receptor 2A-like [K04157]
114970828: adenosine receptor A2a-like [K04157]
114957514: histamine H2 receptor-like [K04160]
114961581: octopamine receptor Oamb-like [K04160]
114950361: beta-2 adrenergic receptor-like [K04160]
114953149: octopamine receptor Oamb-like [K04160]
114977784: melanopsin-B-like [K04160]
114953632: histamine H2 receptor-like [K04163]
114961996: trace amine-associated receptor 8b-like [K05051]
114963475: neuropeptide CCHamide-1 receptor-like [K04170]
114964679: neuropeptide CCHamide-2 receptor-like [K04170]
114969682: uncharacterized protein LOC114969682 [K04194]
114965398: prolactin-releasing peptide receptor-like [K04194]
114967396: cholecystokinin receptor type A-like [K04194]
114953381: uncharacterized protein LOC114953381 [K04194]
114967386: tyramine receptor Ser-2-like [K04195]
114977137: galanin receptor type 2-like [K04230]
114954692: 5-hydroxytryptamine receptor-like [K04230]
114966091: galanin receptor type 1-like [K04230]
114975459: melatonin receptor type 1A-like [K04230]
114952572: galanin receptor type 1-like [K04230]
114954125: neuropeptide FF receptor 2-like [K04230]
114958586: galanin receptor type 1-like [K04230]
114961935: rhodopsin-like [K04230]
114958627: galanin receptor type 1-like [K04230]
114958642: galanin receptor type 1-like [K04230]
114957173: galanin receptor type 1-like [K04230]
114976365: QRFP-like peptide receptor [K04230]
114977028: kappa-type opioid receptor-like [K04230]
114973100: neuropeptide Y receptor type 6-like [K04230]
114953968: orexin receptor type 2-like isoform X1 [K04231]
114974623: galanin receptor type 1-like [K04231]
114953300: somatostatin receptor type 4-like [K04231]
114967859: galanin receptor type 1-like [K04231]
114977388: neuropeptide FF receptor 2-like [K04231]
114975579: neuropeptide FF receptor 2-like [K04231]
114951712: mu-type opioid receptor-like [K04231]
114969144: beta-1 adrenergic receptor-like [K04231]
114964757: probable G-protein coupled receptor No9 [K04231]
114968061: galanin receptor type 1-like [K04231]
114962522: RYamide receptor-like [K04231]
114967124: galanin receptor type 2-like [K04231]
114971324: galanin receptor type 1-like [K04231]
114964357: mu-type opioid receptor-like [K04232]
114964368: alpha-2B adrenergic receptor-like [K04232]
114963445: melatonin receptor type 1A-like [K04232]
114948065: 5-hydroxytryptamine receptor 1A-like [K04232]
114968627: LOW QUALITY PROTEIN: melanocyte-stimulating hormone receptor-like [K04199]
114956742: melanocyte-stimulating hormone receptor-like [K04199]
114955499: melanocyte-stimulating hormone receptor-like [K04199]
114968628: melanocyte-stimulating hormone receptor-like [K04199]
114963487: adrenocorticotropic hormone receptor-like [K04200]
114972975: melanocortin receptor 3-like [K04201]
114976435: melanocortin receptor 5-like [K04201]
114976442: melanocortin receptor 3-like [K04201]
114976445: melanocortin receptor 3-like [K04201]
114954449: melanocyte-stimulating hormone receptor-like [K04201]
114977636: melanocortin receptor 3-like [K04201]
114951100: melanocyte-stimulating hormone receptor-like [K04201]
114976399: melanocortin receptor 3-like [K04201]
114976419: melanocortin receptor 3-like [K04201]
114976431: melanocortin receptor 3-like [K04201]
114972977: melanocortin receptor 3-like [K04201]
114972983: melanocortin receptor 3-like [K04201]
114972986: melanocortin receptor 3-like [K04201]
114972991: melanocortin receptor 3-like [K04201]
114972996: melanocortin receptor 5-like [K04201]
114954361: melanocyte-stimulating hormone receptor-like [K04201]
114954362: melanocyte-stimulating hormone receptor-like [K04201]
114954374: melanocyte-stimulating hormone receptor-like [K04201]
114954387: melanocortin receptor 5-like isoform X1 [K04201]
114954389: melanocortin receptor 5-like [K04201]
114967135: octopamine receptor-like [K04201]
114969540: D(2) dopamine receptor-like [K04201]
114972974: probable G-protein coupled receptor 45 [K04201]
114972982: melanocortin receptor 3-like [K04201]
114952709: melanocortin receptor 4-like [K04202]
114960002: melanocyte-stimulating hormone receptor-like [K04202]
114968979: melanocyte-stimulating hormone receptor-like [K04202]
114952708: melanocortin receptor 4-like isoform X1 [K04202]
114952782: melanocortin receptor 4-like [K04202]
114951732: QRFP-like peptide receptor [K04202]
114967109: melanocortin receptor 4-like [K04202]
114951101: melanocortin receptor 5-like [K04202]
114951106: melanocyte-stimulating hormone receptor-like [K04202]
114965170: melanocyte-stimulating hormone receptor-like [K04202]
114967639: melanocyte-stimulating hormone receptor-like [K04203]
114953008: melanocortin receptor 5-like [K04203]
114967632: melanocyte-stimulating hormone receptor-like [K04203]
114958487: histamine H2 receptor-like [K04203]
114952982: adenosine receptor A3-like [K04203]
114966202: melanocyte-stimulating hormone receptor-like [K04203]
114954186: adrenocorticotropic hormone receptor-like [K04203]
114956502: melanocortin receptor 5-like [K04203]
114976402: melanocyte-stimulating hormone receptor-like [K04203]
114960673: adrenocorticotropic hormone receptor-like [K04203]
114961738: melanocyte-stimulating hormone receptor-like [K04203]
114973085: growth hormone secretagogue receptor type 1-like [K05052]
114962076: thyrotropin-releasing hormone receptor-like [K05052]
114972641: allatostatin-A receptor-like [K05053]
114968510: QRFP-like peptide receptor isoform X1 [K05053]
114947672: substance-K receptor-like [K05053]
114977697: neuromedin-U receptor 2-like [K05053]
114967854: adenosine receptor A2b-like [K05053]
114977796: neuromedin-U receptor 2-like [K05053]
114968691: pyroglutamylated RF-amide peptide receptor-like [K05053]
114952710: melanocortin receptor 4-like [K05053]
114975797: neuromedin-U receptor 2-like [K05053]
114967094: sphingosine 1-phosphate receptor 1-like [K05053]
114967101: neuromedin-U receptor 1-like [K05053]
114956214: neuropeptide FF receptor 1-like [K04240]
114969359: neuropeptide FF receptor 2-like [K04240]
114965273: neuromedin-K receptor-like [K04240]
114967178: neuropeptide FF receptor 1-like [K04240]
114966593: neuropeptide FF receptor 1-like [K04240]
114966626: neuropeptide FF receptor 1-like [K04240]
114975603: neuropeptide FF receptor 2-like [K04240]
114975647: QRFP-like peptide receptor [K04240]
114950246: adenosine receptor A1-like [K04240]
114963349: galanin receptor type 1-like [K04240]
114959216: kappa-type opioid receptor-like [K04240]
114957278: neuropeptide FF receptor 1-like [K04240]
114947040: QRFP-like peptide receptor [K08375]
114953944: neuropeptide FF receptor 2-like [K08375]
114953967: QRFP-like peptide receptor [K08375]
114976542: RYamide receptor-like [K08375]
114957396: pyroglutamylated RF-amide peptide receptor-like [K08375]
114948762: trace amine-associated receptor 6-like [K08375]
114954079: neuropeptide FF receptor 2-like [K08375]
114977809: QRFP-like peptide receptor [K08375]
114971577: neuropeptide SIFamide receptor-like [K08375]
114971591: neuropeptide SIFamide receptor-like isoform X1 [K08375]
114975643: neuropeptide SIFamide receptor-like [K08375]
114950366: QRFP-like peptide receptor [K08375]
114955390: QRFP-like peptide receptor [K08375]
114959983: beta-3 adrenergic receptor-like [K08375]
114960036: octopamine receptor beta-2R-like [K08375]
114963401: QRFP-like peptide receptor [K08375]
114963402: QRFP-like peptide receptor [K08375]
114965862: substance-P receptor-like [K08375]
114954603: RYamide receptor-like [K08375]
114962479: QRFP-like peptide receptor [K08375]
114962483: QRFP-like peptide receptor [K08375]
114964801: RYamide receptor-like [K08375]
114965989: allatostatin-A receptor-like [K08375]
114977156: galanin receptor type 1-like [K08375]
114956893: allatostatin-A receptor-like [K08375]
114962524: QRFP-like peptide receptor [K08375]
114962533: QRFP-like peptide receptor [K08375]
114962534: QRFP-like peptide receptor [K08375]
114954741: neuropeptide FF receptor 2-like [K08375]
114958105: substance-K receptor-like [K08375]
114966133: neuropeptide Y receptor type 2-like [K08375]
114954775: QRFP-like peptide receptor [K08375]
114954802: QRFP-like peptide receptor [K08375]
114972285: neuropeptide SIFamide receptor-like [K08375]
114972286: substance-P receptor-like [K08375]
114955978: neuropeptide FF receptor 2-like [K08375]
114966364: QRFP-like peptide receptor [K08375]
114966365: substance-K receptor-like [K08375]
114958412: neuropeptide FF receptor 2-like [K08375]
114961748: substance-K receptor-like [K08375]
114961766: neuropeptide FF receptor 2-like [K08375]
114975855: neuropeptide FF receptor 2-like [K08375]
114958104: galanin receptor type 1-like [K08375]
114960442: adenosine receptor A3-like [K08375]
114965227: neuropeptide Y receptor type 1-like [K04204]
114958110: QRFP-like peptide receptor [K04204]
114960474: neuropeptide Y receptor type 2-like [K04205]
114948176: pyroglutamylated RF-amide peptide receptor-like [K04208]
114954571: neuropeptide Y receptor type 6-like [K04208]
114963901: melatonin receptor type 1A-like [K04208]
114954737: pyroglutamylated RF-amide peptide receptor-like isoform X1 [K04210]
114954740: neuropeptide FF receptor 2-like [K04210]
114954745: neuropeptide FF receptor 2-like [K04210]
114976208: probable G-protein coupled receptor 83 [K04210]
114958839: kappa-type opioid receptor-like [K04214]
114954763: 5-hydroxytryptamine receptor-like [K04215]
114976235: LOW QUALITY PROTEIN: nociceptin receptor-like [K04216]
114953298: pyroglutamylated RF-amide peptide receptor-like [K08378]
114956233: pyroglutamylated RF-amide peptide receptor-like isoform X1 [K08378]
114958119: chemokine-like receptor 1 [K08378]
114955307: pyroglutamylated RF-amide peptide receptor-like [K08378]
114976334: pyroglutamylated RF-amide peptide receptor-like [K08378]
114958055: orexin receptor type 1-like [K04238]
114966041: orexin receptor type 2-like [K04239]
114957629: galanin receptor type 1-like [K04239]
114953299: orexin receptor type 2-like [K04239]
114961109: neuropeptide FF receptor 2-like [K04218]
114956022: somatostatin receptor type 2-like [K04218]
114962782: somatostatin receptor type 2-like [K04218]
114970416: allatostatin-A receptor-like [K04218]
114960859: allatostatin-A receptor-like [K04218]
114965698: LOW QUALITY PROTEIN: lysophosphatidic acid receptor 1-like [K04219]
114959491: 5-hydroxytryptamine receptor 5A-like [K04219]
114965987: mu-type opioid receptor-like [K04219]
114953625: melatonin receptor type 1A-like isoform X1 [K04220]
114959580: galanin receptor type 1-like [K04221]
114968491: adrenocorticotropic hormone receptor-like [K04221]
114969634: trace amine-associated receptor 9-like [K04221]
114954742: somatostatin receptor type 5-like [K04221]
114956782: neuropeptides B/W receptor type 2-like [K04221]
114960445: somatostatin receptor type 5-like [K04221]
114948175: QRFP-like peptide receptor [K04221]
114976237: nociceptin receptor-like [K04221]
114956008: galanin receptor type 1-like [K04221]
114951716: somatostatin receptor type 5-like [K04221]
114951717: mu-type opioid receptor-like [K04221]
114964424: somatostatin receptor type 5-like [K04221]
114959538: adenosine receptor A3-like [K04221]
114963627: somatostatin receptor type 5-like [K04221]
114963637: adenosine receptor A3-like isoform X1 [K04221]
114948396: somatostatin receptor type 5-like [K04221]
114963446: substance-P receptor-like [K04222]
114960316: substance-P receptor-like isoform X1 [K04222]
114976233: substance-P receptor-like [K04222]
114972957: substance-K receptor-like [K04223]
114961765: pyroglutamylated RF-amide peptide receptor-like [K04223]
114972604: neuropeptide FF receptor 2-like [K04223]
114969338: substance-K receptor-like [K04223]
114969352: QRFP-like peptide receptor [K04223]
114969364: neuropeptide Y receptor type 1-like [K04223]
114969652: neuromedin-K receptor-like [K04223]
114969659: histamine H2 receptor-like [K04223]
114950933: substance-K receptor-like [K04223]
114948744: substance-K receptor-like [K04223]
114958100: kappa-type opioid receptor-like isoform X1 [K04223]
114958122: QRFP-like peptide receptor [K04223]
114966126: orexin receptor type 2-like [K04223]
114969734: uncharacterized protein LOC114969734 [K04223]
114973630: substance-K receptor-like [K04223]
114976204: pyroglutamylated RF-amide peptide receptor-like [K04223]
114947659: substance-K receptor-like [K04223]
114947673: mu-type opioid receptor-like [K04223]
114947674: substance-K receptor-like [K04223]
114976238: pyroglutamylated RF-amide peptide receptor-like [K04223]
114951127: trace amine-associated receptor 9-like [K04223]
114951730: substance-K receptor-like [K04223]
114971582: QRFP-like peptide receptor [K04223]
114972952: octopamine receptor 1-like [K04223]
114972960: somatostatin receptor type 2-like [K04223]
114966361: substance-K receptor-like [K04223]
114959910: substance-K receptor-like [K04223]
114959911: substance-K receptor-like [K04223]
114976374: C-X-C chemokine receptor type 1-like [K04223]
114970424: tachykinin-like peptides receptor 86C [K04223]
114970427: lysophosphatidic acid receptor 1-A-like [K04223]
114946863: neuromedin-B receptor-like [K04223]
114963543: substance-P receptor-like [K04223]
114969532: substance-K receptor-like [K04223]
114962486: neuropeptide FF receptor 2-like [K04223]
114963632: adenosine receptor A2b-like [K04223]
114958624: galanin receptor type 1-like [K04223]
114967630: putative neuropeptide Y receptor type 6 [K04224]
114970609: neuropeptide FF receptor 2-like [K04224]
114953318: substance-P receptor-like [K04224]
114959217: QRFP-like peptide receptor [K04224]
114950961: tachykinin-like peptides receptor 86C [K04224]
114976543: gastrin/cholecystokinin type B receptor-like isoform X1 [K04224]
114963091: QRFP-like peptide receptor [K04224]
114951139: tachykinin-like peptides receptor 99D [K04224]
114972868: tachykinin-like peptides receptor 86C [K04224]
114969943: galanin receptor type 1-like [K04224]
114972958: adenosine receptor A3-like [K04224]
114977528: substance-P receptor-like [K04224]
114970425: trace amine-associated receptor 4-like [K04224]
114970429: trace amine-associated receptor 8b-like [K04224]
114973018: histamine H2 receptor-like [K04224]
114960129: pyroglutamylated RF-amide peptide receptor-like [K04224]
114963521: QRFP-like peptide receptor [K04224]
114970714: tachykinin-like peptides receptor 99D isoform X1 [K04224]
114967159: tachykinin-like peptides receptor 86C isoform X1 [K04224]
114958234: trissin receptor-like [K04224]
114971239: LOW QUALITY PROTEIN: mas-related G-protein coupled receptor member B4-like [K04224]
114950634: coagulation factor X-like [K01312; EC 3.4.21.4]
114962594: CUB and peptidase domain-containing protein 2-like [K01312; EC 3.4.21.4]
114959493: melatonin receptor type 1B-A-like [K04314]
114959549: melatonin receptor type 1A-like [K04314]
114976236: growth hormone secretagogue receptor type 1-like [K04314]
114947291: galanin receptor type 1-like [K04314]
114954703: prolactin-releasing peptide receptor-like [K04314]
114964983: prolactin-releasing peptide receptor-like [K04314]
114972302: prolactin-releasing peptide receptor-like [K04314]
114965462: neuromedin-B receptor-like [K04314]
114965463: prolactin-releasing peptide receptor-like [K04314]
114960554: QRFP-like peptide receptor [K04314]
114955336: melanin-concentrating hormone receptor 2-like [K04314]
114959894: QRFP-like peptide receptor [K04314]
114974690: neuropeptide receptor 22-like [K04314]
114959495: medium-wave-sensitive opsin 1-like [K04314]
114948353: neuropeptide receptor 22-like [K04314]
114951719: mu-type opioid receptor-like [K04314]
114970248: lutropin-choriogonadotropic hormone receptor-like [K04247]
114954768: follicle-stimulating hormone receptor-like [K04247]
114965390: follicle-stimulating hormone receptor-like isoform X1 [K04247]
114952861: lysophosphatidic acid receptor 1-like [K04249]
114970254: probable glycoprotein hormone G-protein coupled receptor [K04249]
114954285: thyrotropin receptor-like [K04249]
114974523: lutropin-choriogonadotropic hormone receptor-like [K04249]
114954602: prostacyclin receptor-like [K04263]
114959186: prostacyclin receptor-like [K04263]
114977856: adenosine receptor A1-like [K04265]
114967002: histamine H3 receptor-like [K04265]
114971306: adenosine receptor A2a-like [K04266]
114962963: adenosine receptor A2b-like [K04266]
114950935: adenosine receptor A2a-like [K04266]
114947656: adenosine receptor A2a-like [K04266]
114972365: adenosine receptor A1-like [K04266]
114963919: adenosine receptor A1-like [K04266]
114967901: adenosine receptor A1-like [K04266]
114973076: adenosine receptor A1-like [K04266]
114959033: adenosine receptor A2a-like [K04266]
114949998: adenosine receptor A2b-like isoform X1 [K04266]
114961734: adenosine receptor A2a-like [K04266]
114974065: adenosine receptor A1-like [K04266]
114961057: adenosine receptor A2b-like [K04267]
114953865: adenosine receptor A2b-like [K04267]
114975149: adenosine receptor A3-like [K04268]
114977843: adenosine receptor A3-like [K04268]
114977863: adenosine receptor A3-like [K04268]
114962287: adenosine receptor A3-like [K04268]
114953403: adenosine receptor A3-like [K04268]
114950016: adenosine receptor A3-like [K04268]
114965946: D(1B) dopamine receptor-like [K04277]
114963699: olfactory receptor 9Q1-like [K04277]
114957797: dopamine D2-like receptor [K04277]
114956807: adrenocorticotropic hormone receptor-like [K04277]
114967256: uncharacterized protein LOC114967256 [K04278]
114950938: olfactory receptor 6X1-like [K04278]
114966527: 5-hydroxytryptamine receptor 1F-like [K04278]
114962209: melatonin receptor type 1A-like isoform X1 [K04285]
114975391: melatonin receptor type 1C-like [K04285]
114975392: melatonin receptor type 1A-like [K04285]
114975396: melatonin receptor type 1A-like [K04285]
114963795: melatonin receptor type 1A-like [K04285]
114975419: melatonin receptor type 1B-A-like [K04285]
114975420: melatonin receptor type 1A-like [K04285]
114975426: melatonin receptor type 1C-like [K04285]
114975446: melatonin receptor type 1A-like [K04285]
114967554: melatonin receptor type 1B-B-like [K04285]
114957636: melatonin receptor type 1A-A-like [K04285]
114956810: melatonin receptor type 1A-like [K04285]
114956819: adenosine receptor A3-like [K04285]
114956821: melatonin receptor type 1A-like [K04285]
114975474: melatonin receptor type 1C-like [K04285]
114948888: melatonin receptor type 1B-A-like [K04285]
114958804: 5-hydroxytryptamine receptor 1D-like [K04285]
114956813: melatonin receptor type 1C-like [K04285]
114966162: melatonin receptor type 1A-like [K04285]
114975476: melatonin receptor type 1C-like [K04285]
114950015: adenosine receptor A2b-like [K04286]
114975447: melatonin receptor type 1C-like [K04286]
114963842: melatonin receptor type 1B-like [K04286]
114976858: 5-hydroxytryptamine receptor 7-like [K04286]
114961411: melatonin receptor type 1B-like isoform X1 [K04286]
114963878: melatonin receptor type 1B-like [K04286]
114952927: melatonin receptor type 1A-like [K04287]
114976590: 5-hydroxytryptamine receptor 1-like [K04287]
114948887: melatonin receptor type 1B-A-like [K04287]
114955656: melatonin-related receptor-like [K04287]
114961424: melatonin receptor type 1B-B-like [K04287]
114966224: melatonin receptor type 1A-like [K04287]
114966225: melatonin receptor type 1A-like [K04287]
114956248: melatonin receptor type 1A-like [K04287]
114969651: lysophosphatidic acid receptor 1-like [K04289]
114969644: lysophosphatidic acid receptor 1-like [K04289]
114962071: sphingosine 1-phosphate receptor 1-like [K04288]
114974207: G-protein coupled receptor GRL101-like [K04307]
114951756: G-protein coupled receptor GRL101-like [K04307]
114951965: G-protein coupled receptor GRL101-like [K04307]
114964563: G-protein coupled receptor GRL101-like [K04307]
114972221: G-protein coupled receptor GRL101-like isoform X1 [K04307]
114972231: G-protein coupled receptor GRL101-like [K04307]
114966185: G-protein coupled receptor GRL101-like [K04307]
114949604: adhesion G-protein coupled receptor D1-like [K04578]
114949619: adhesion G-protein coupled receptor D1-like [K04578]
114970184: metabotropic glutamate receptor 3-like isoform X1 [K04606]
114958024: metabotropic glutamate receptor 3-like isoform X1 [K04606]
114955855: metabotropic glutamate receptor 7-like [K04606]
114955935: metabotropic glutamate receptor 3-like [K04606]
114959292: metabotropic glutamate receptor-like isoform X1 [K04606]
114967496: metabotropic glutamate receptor 3-like [K04606]
114953886: metabotropic glutamate receptor 3-like [K04606]
114977547: metabotropic glutamate receptor 3-like [K04606]
114977548: metabotropic glutamate receptor 3-like isoform X1 [K04606]
114956765: metabotropic glutamate receptor 8-like [K04610]
114955064: gamma-aminobutyric acid type B receptor subunit 1-like isoform X1 [K04615]
114955065: gamma-aminobutyric acid type B receptor subunit 1-like [K04615]
114955087: gamma-aminobutyric acid type B receptor subunit 1-like [K04615]
114956189: gamma-aminobutyric acid type B receptor subunit 2-like isoform X1 [K04615]
114959573: gamma-aminobutyric acid type B receptor subunit 1-like isoform X1 [K04615]
114957430: gamma-aminobutyric acid type B receptor subunit 2-like isoform X1 [K04615]
114954077: LOW QUALITY PROTEIN: gamma-aminobutyric acid type B receptor subunit 2-like [K04615]
114960862: gamma-aminobutyric acid type B receptor subunit 2-like [K04615]
114955293: gamma-aminobutyric acid type B receptor subunit 2-like [K04615]
114976876: gamma-aminobutyric acid type B receptor subunit 2-like isoform X1 [K04615]
114975846: gamma-aminobutyric acid type B receptor subunit 1-like [K04615]
114976962: gamma-aminobutyric acid type B receptor subunit 2-like isoform X1 [K04615]
114950994: gamma-aminobutyric acid type B receptor subunit 2-like [K04615]
114960446: gamma-aminobutyric acid type B receptor subunit 1-like isoform X1 [K04615]
114977465: gamma-aminobutyric acid type B receptor subunit 1-like [K04615]
114956088: gamma-aminobutyric acid type B receptor subunit 2-like [K04615]
114976875: uncharacterized protein LOC114976875 isoform X1 [K04615]
114976541: glutamate receptor ionotropic, NMDA 1-like [K05208]
114964237: glutamate receptor ionotropic, NMDA 1-like [K05208]
114970907: glutamate receptor ionotropic, NMDA 1-like [K05208]
114953641: gamma-aminobutyric acid receptor subunit alpha-5-like isoform X1 [K05175]
114953711: gamma-aminobutyric acid receptor subunit alpha-6-like [K05175]
114953724: gamma-aminobutyric acid receptor subunit alpha-6-like [K05175]
114956216: gamma-aminobutyric acid receptor subunit beta-like [K05181]
114958742: gamma-aminobutyric acid receptor subunit beta-3-like isoform X1 [K05181]
114969406: gamma-aminobutyric acid receptor subunit beta-3-like [K05181]
114963515: gamma-aminobutyric acid receptor subunit beta-2-like isoform X1 [K05181]
114953645: gamma-aminobutyric acid receptor subunit beta-4-like [K05181]
114953687: gamma-aminobutyric acid receptor alpha-like isoform X1 [K05181]
114961590: gamma-aminobutyric acid receptor subunit beta-like [K05181]
114951208: gamma-aminobutyric acid receptor subunit beta-2-like [K05181]
114951209: gamma-aminobutyric acid receptor subunit beta-2-like [K05181]
114968707: gamma-aminobutyric acid receptor subunit beta-1-like isoform X1 [K05181]
114958411: gamma-aminobutyric acid receptor subunit beta-3-like [K05181]
114958414: gamma-aminobutyric acid receptor subunit beta-like isoform X1 [K05181]
114958415: glycine receptor subunit alphaZ1-like [K05181]
114969109: glycine receptor subunit alpha-1-like isoform X1 [K05181]
114953646: gamma-aminobutyric acid receptor alpha-like [K05186]
114958784: gamma-aminobutyric acid receptor subunit beta-4-like [K05192]
114958640: neuronal acetylcholine receptor subunit alpha-2-like isoform X1 [K04804]
114958644: neuronal acetylcholine receptor subunit alpha-10-like [K04804]
114966609: neuronal acetylcholine receptor subunit alpha-3-like [K04805]
114969127: neuronal acetylcholine receptor subunit alpha-5-like isoform X1 [K04807]
114977665: neuronal acetylcholine receptor subunit alpha-7-like isoform X1 [K04809]
114960567: neuronal acetylcholine receptor subunit alpha-7-like [K04809]
114966463: neuronal acetylcholine receptor subunit alpha-10-like [K04811]
114950586: neuronal acetylcholine receptor subunit alpha-9-like [K04814]
114959811: neuronal acetylcholine receptor subunit beta-3-like [K04814]
114960300: P2X purinoceptor 4-like isoform X1 [K05218]
114957827: P2X purinoceptor 4-like [K05218]
114968728: glycine receptor subunit alpha-4-like isoform X1 [K05193]
114958420: glycine receptor subunit alphaZ1-like [K05194]
114952831: gamma-aminobutyric acid receptor alpha-like [K05195]
114961419: glycine receptor subunit alpha-3-like isoform X1 [K05195]
114977092: glycine receptor subunit alpha-4-like isoform X1 [K05195]
114975896: gamma-aminobutyric acid receptor subunit beta-1-like isoform X1 [K05196]
114965329: translocator protein-like [K05770]
114946889: protein vem-1-like [K17278]
114970484: membrane-associated progesterone receptor component 2-like [K17278]

Compounds on the reference map, across all species
ATP; ADP; UDP; L-Glutamate; Glycine; L-Aspartate; UTP; beta-Alanine; Adenosine; Taurine; 4-Aminobutanoate; Histamine; Tryptamine; Progesterone; Tyramine; L-Cysteate; L-Noradrenaline; Prostaglandin E2; Prostaglandin F2alpha; 1-Acyl-sn-glycerol 3-phosphate; Prostaglandin D2; Cortisol; Serotonin; L-Adrenaline; Sphinganine 1-phosphate; Prostaglandin I2; Morphine; Melatonin; Thyroxine; Acetylcholine; Leukotriene B4; Leukotriene C4; Thromboxane A2; Triiodothyronine; Dopamine; Octopamine; 2-Acetyl-1-alkyl-sn-glycero-3-phosphocholine; Porphyrin; Leukotriene D4; Leukotriene E4; Sphingosine 1-phosphate; Lipoxin A4; Calcitonin; Anandamide; N-Acetylaspartylglutamate; N-Arachidonyldopamine; N-Oleoyldopamine; 2-Arachidonoylglycerol; Endomorphin-1; Endomorphin-2; Bombesin; L-Homocysteic acid; Palmitoylethanolamide

This pathway is Neuroactive ligand-receptor interaction - Acropora millepora.
KEGG pathway amil04080
Class: Environmental Information Processing > Signaling molecules and interaction
